Organism: Homo sapiens

Components:
1. TMEM72 (Transmembrane protein 72, UniProt A0PK05)
2. WFS1 (Wolframin, UniProt O76024)

hu.MAP: huMAP3_09674.1
Evidence: machine learning method evidence used in automatic assertion (ECO:0008004)

Complex: Predicted complex TMEM72-WFS1
Complex Portal accession: CPX-13378